Tryptophan metabolism - Candidatus Walczuchella monophlebidarum
KEGG pathway elv00380
Organism: Candidatus Walczuchella monophlebidarum (Prokaryotes > Bacteria > Bacteroidota > Walczuchella)
Genes are placed on KEGG's reference pathway by orthology. The organism may not use every step.
Only part of this genome's gene assignments is listed here.
Class: Metabolism > Amino acid metabolism

[Reactions]
2-Oxoadipate => Glutaryl-CoA. 2-Oxoadipate + CoA + NAD+ <=> Glutaryl-CoA + CO2 + NADH + H+ (R01933, EC 1.2.1.-). Catalysed by dihydrolipoyl dehydrogenase: lpdA (FNIIJ_084); 2-oxoglutarate dehydrogenase E2 component (dihydrolipoamide succinyltransferase): sucB (FNIIJ_223).
